# Secondary metabolism > phenolics > flavonoid biosynthesis > chalcones

Organism: Brassica rapa
Source: MapMan bin assignment (PLAZA 5.0)

Secondary metabolism > phenolics > flavonoid biosynthesis > chalcones > chalcone synthase activity (5):
- BraA02t05198Z
- BraA02t08745Z
- BraA03t09960Z
- BraA09t39619Z
- BraA10t44510Z

Identifier: 9.2.2.2
Parent bin: Secondary metabolism > phenolics > flavonoid biosynthesis
Child terms with annotated genes: Secondary metabolism > phenolics > flavonoid biosynthesis > chalcones > chalcone synthase activity (5)
